Myo-inositol biosynthesis in Pseudomassariella vexata

Class: Polyol metabolism. Proteins placed by automatic annotation (unreviewed entries).

Sub-pathway: myo-inositol from D-glucose 6-phosphate
Step 1 of 2: inositol-3-phosphate synthase (EC 5.5.1.4). Genes: BCR38DRAFT_412621 (A0A1Y2DK35)
  D-glucose 6-phosphate = 1D-myo-inositol 3-phosphate [RHEA:10716]
Step 2 of 2: inositol-phosphate phosphatase (EC 3.1.3.25). Genes: BCR38DRAFT_410143 (A0A1Y2DVB5)
  a myo-inositol phosphate + H2O = myo-inositol + phosphate [RHEA:24056]
